Antifolate resistance - Phocoena phocoena (harbor porpoise)
KEGG pathway pphc01523
Organism: Phocoena phocoena (harbor porpoise) (Eukaryotes > Animals > Mammals > Artiodactyla)
The steps and any description are KEGG's general ones. This genome's genes are matched to them by orthology.
Only part of this genome's gene assignments is listed here.
Class: Human Diseases > Drug resistance: antineoplastic

Since the 1940s, antifolates have played a pivotal role in drug treatment of malignant, microbial, parasitic and chronic inflammatory diseases. The molecular basis of the anti-proliferative activity of antifolates relies on inhibition of key enzymes in folate metabolism, which results in disruption of purine and thymidylate biosynthesis, inhibition of DNA replication and cell death. The anti-inflammatory properties of antifolate have been most strongly related to its ability to block the release of pro-inflammatory cytokines such as tumour necrosis factor (TNF)-alpha or interleukin (IL)-1beta. Cells may develop resistance to an antifolate drug by virtue of impaired drug transport into cells, augmented drug export, impaired activation of antifolates through polyglutamylation, augmented hydrolysis of antifolate polyglutamates, increased expression and mutation of target enzymes, and the augmentation of cellular tetrahydrofolate-cofactor pools in cells.

## Interactions and regulation (reference wiring, genes placed by orthology)
- Key: -> activation, -| inhibition, => induced expression, =| repressed expression, --- binding, -+- dissociation, ..> indirect effect, -/- lost interaction, ... state change.
- BGC 945 -| TYMS
- Plevitrexed (INN) -| TYMS
- Talotrexin ammonium (USAN) -| DHFR/136126818 [DHFR]
- Trimetrexate (USAN/INN) -| DHFR/136126818 [DHFR]
- CHUK/IKBKB/IKBKG -> NFKB1/RELA (indirect effect)
- NFKB1/RELA => TNF; IL1B; IL6

## Genes
- DHFR (136120692): dihydrofolate reductase [K00287; EC 1.5.1.3]
- 136126818: dihydrofolate reductase [K00287; EC 1.5.1.3]
- MTR (136136689): 5-methyltetrahydrofolate--homocysteine methyltransferase [K00548; EC 2.1.1.13]
- TYMS (136132953): thymidylate synthase [K00560; EC 2.1.1.45]
- SHMT2 (136130427): glycine hydroxymethyltransferase [K00600; EC 2.1.2.1]
- SHMT1 (136139243): glycine hydroxymethyltransferase [K00600; EC 2.1.2.1]
- ATIC (136125641): phosphoribosylaminoimidazolecarboxamide formyltransferase / IMP cyclohydrolase [K00602; EC 2.1.2.3, 3.5.4.10]
- GGH (136137187): gamma-glutamyl hydrolase [K01307; EC 3.4.19.9]
- FPGS (136124397): folylpolyglutamate synthase [K01930; EC 6.3.2.17]
- NFKB1 (136123425): nuclear factor NF-kappa-B p105 subunit [K02580]
- TNF (136130037): (RefSeq) tumor necrosis factor [K03156]
- CHUK (136136679): inhibitor of nuclear factor kappa-B kinase subunit alpha [K04467; EC 2.7.11.10]
- IL1B (136134031): (RefSeq) interleukin-1 beta isoform X1 [K04519]
- RELA (136127446): transcription factor p65 [K04735]
- IL6 (136128097): (RefSeq) interleukin-6 isoform X1 [K05405]
- ABCC1 (136134977): ATP-binding cassette, subfamily C (CFTR/MRP), member 1 [K05665; EC 7.6.2.3]
- ABCC2 (136136606): ATP-binding cassette, subfamily C (CFTR/MRP), member 2 [K05666]
- ABCC3 (136138260): ATP-binding cassette, subfamily C (CFTR/MRP), member 3 [K05667]
- ABCC5 (136122363): ATP-binding cassette, subfamily C (CFTR/MRP), member 5 [K05668]
- 136137558: ATP-binding cassette, subfamily C (CFTR/MRP), member 4 [K05673]
- ABCC4 (136137708): ATP-binding cassette, subfamily C (CFTR/MRP), member 4 [K05673]
- ABCG2 (136123073): ATP-binding cassette, subfamily G (WHITE), member 2 [K05681]
- IKBKB (136141826): inhibitor of nuclear factor kappa-B kinase subunit beta [K07209; EC 2.7.11.10]
- IKBKG (136142403): inhibitor of nuclear factor kappa-B kinase subunit gamma [K07210]
- GART (136122199): phosphoribosylamine--glycine ligase / phosphoribosylglycinamide formyltransferase / phosphoribosylformylglycinamidine cyclo-ligase [K11787; EC 6.3.4.13, 2.1.2.2, 6.3.3.1]
- 136126350: folate receptor alpha [K13649]
- 136126397: folate receptor alpha-like [K13649]
- SLC19A1 (136122374): solute carrier family 19 (folate transporter), member 1 [K14609]
- SLC46A1 (136138734): MFS transporter, PCFT/HCP family, solute carrier family 46 (folate transporter), member 1 [K14613]
- MTHFR (136121646): methylenetetrahydrofolate reductase (NADPH) [K25004; EC 1.5.1.53]
